A KEGG organism pathway
Organism: Candidatus Phytoplasma fraxini (Prokaryotes > Bacteria > Mycoplasmatota > Phytoplasma)
The steps and any description are KEGG's general ones. This genome's genes are matched to them by orthology.
Only part of this genome's gene assignments is listed here.

## Genes
  pfkA (AshY1_03120): 6-phosphofructokinase 1 [K00850; EC 2.7.1.11]
  eno (AshY1_03090): enolase 1/2/3 [K01689; EC 4.2.1.11]
  AshY1_02530: DEAD/DEAH box helicase family protein [K05592; EC 5.6.2.7]

This pathway is RNA degradation - Candidatus Phytoplasma fraxini.
KEGG pathway pfra03018
Class: Genetic Information Processing > Folding, sorting and degradation
